7-cyano-7-deazaguanine biosynthesis in Chryseobacterium piscicola

Class: Purine metabolism. Proteins placed by automatic annotation (unreviewed entries).

Member: 6-carboxytetrahydropterin synthase (EC 4.1.2.50). Genes: B0A70_00580 (A0A2S7KJM7)
  7,8-dihydroneopterin 3'-triphosphate + H2O = 6-carboxy-5,6,7,8-tetrahydropterin + triphosphate + acetaldehyde + 2 H(+) [RHEA:27966]
Member: 7-carboxy-7-deazaguanine synthase (EC 4.3.99.3). Genes: queE (B0A70_05145, A0A1N7K4L8)
  6-carboxy-5,6,7,8-tetrahydropterin + H(+) = 7-carboxy-7-carbaguanine + NH4(+) [RHEA:27974]
